ABC transporters - Colossoma macropomum (tambaqui)
KEGG pathway cmao02010
Organism: Colossoma macropomum (tambaqui) (Eukaryotes > Animals > Fishes > Characiformes)
Genes are placed on KEGG's reference pathway by orthology. The organism may not use every step.
Class: Environmental Information Processing > Membrane transport

The ATP-binding cassette (ABC) transporters form one of the largest known protein families, and are widespread in bacteria, archaea, and eukaryotes. They couple ATP hydrolysis to active transport of a wide variety of substrates such as ions, sugars, lipids, sterols, peptides, proteins, and drugs. The structure of a prokaryotic ABC transporter usually consists of three components; typically two integral membrane proteins each having six transmembrane segments, two peripheral proteins that bind and hydrolyze ATP, and a periplasmic (or lipoprotein) substrate-binding protein. Many of the genes for the three components form operons as in fact observed in many bacterial and archaeal genomes. On the other hand, in a typical eukaryotic ABC transporter, the membrane spanning protein and the ATP-binding protein are fused, forming a multi-domain protein with the membrane-spanning domain (MSD) and the nucleotide-binding domain (NBD).

Genes
* cftr (118817736): cystic fibrosis transmembrane conductance regulator [K05031; EC 5.6.1.6]
* abcc8 (118811550): ATP-binding cassette subfamily C (CFTR/MRP) member 8 [K05032]
* abcc8b (118817965): ATP-binding cassette subfamily C (CFTR/MRP) member 8 [K05032]
* abcc9 (118812196): ATP-binding cassette subfamily C (CFTR/MRP) member 9 [K05033]
* abca1a (118804202): ATP-binding cassette, subfamily A (ABC1), member 1 [K05641]
* abca1b (118811517): ATP-binding cassette, subfamily A (ABC1), member 1 [K05641]
* 118816660: ATP-binding cassette, subfamily A (ABC1), member 1 [K05641]
* abca7 (118818840): ATP-binding cassette, subfamily A (ABC1), member 1 [K05641]
* abca2 (118827179): ATP-binding cassette sub-family A member 2 isoform X1 [K05642]
* abca3b (118821842): ATP-binding cassette, subfamily A (ABC1), member 3 [K05643]
* 118797176: ATP-binding cassette, subfamily A (ABC1), member 4 [K05644]
* abca4a (118815451): ATP-binding cassette, subfamily A (ABC1), member 4 [K05644]
* abca12 (118806270): ATP-binding cassette, subfamily A (ABC1), member 12 [K05646]
* abca5 (118809303): ATP-binding cassette, subfamily A (ABC1), member 5 [K05648]
* tap1 (118798907): antigen peptide transporter 1 [K05653; EC 7.4.2.14]
* tap2a (118804913): LOW QUALITY PROTEIN: antigen peptide transporter 2a [K05654; EC 7.4.2.14]
* tap2t (118809341): antigen peptide transporter 2 [K05654; EC 7.4.2.14]
* abcb8 (118822640): ATP-binding cassette, subfamily B (MDR/TAP), member 8 [K05655]
* abcb9 (118827141): ATP-binding cassette sub-family B member 9 [K05656]
* abcb10 (118810686): ATP-binding cassette, subfamily B (MDR/TAP), member 10 [K05657]
* abcb4 (118798643): ATP-binding cassette, subfamily B (MDR/TAP), member 1 [K05658; EC 7.6.2.2]
* abcb5 (118825805): ATP-binding cassette, subfamily B (MDR/TAP), member 5 [K05660]
* abcb6a (118802335): ATP-binding cassette, subfamily B (MDR/TAP), member 6 [K05661]
* abcb6b (118806865): ATP-binding cassette, subfamily B (MDR/TAP), member 6 [K05661]
* abcb7 (118807352): ATP-binding cassette, subfamily B (MDR/TAP), member 7 [K05662]
* abcb11a (118807112): ATP-binding cassette, subfamily B (MDR/TAP), member 11 [K05664]
* abcb11b (118819482): ATP-binding cassette, subfamily B (MDR/TAP), member 11 [K05664]
* abcc6a (118807808): ATP-binding cassette, subfamily C (CFTR/MRP), member 1 [K05665; EC 7.6.2.3]
* abcc1 (118820909): ATP-binding cassette, subfamily C (CFTR/MRP), member 1 [K05665; EC 7.6.2.3]
* 118821855: ATP-binding cassette, subfamily C (CFTR/MRP), member 1 [K05665; EC 7.6.2.3]
* abcc3 (118809513): ATP-binding cassette, subfamily C (CFTR/MRP), member 3 [K05667]
* wu:fb13g09 (118811428): ATP-binding cassette, subfamily C (CFTR/MRP), member 5 [K05668]
* abcc5 (118817907): ATP-binding cassette, subfamily C (CFTR/MRP), member 5 [K05668]
* abcc13 (118798553): ATP-binding cassette, subfamily C (CFTR/MRP), member 13 [K05670]
* abcc12 (118817415): ATP-binding cassette, subfamily C (CFTR/MRP), member 12 [K05672]
* abcc4 (118808088): ATP-binding cassette, subfamily C (CFTR/MRP), member 4 [K05673]
* abcc10 (118818612): ATP-binding cassette, subfamily C (CFTR/MRP), member 10 [K05674]
* abcd1 (118813893): ATP-binding cassette, subfamily D (ALD), member 1 [K05675; EC 7.6.2.4]
* abcd2 (118812375): ATP-binding cassette, subfamily D (ALD), member 2 [K05676; EC 7.6.2.4]
* abcd3b (118797048): ATP-binding cassette, subfamily D (ALD), member 3 [K05677; EC 7.6.2.4]
* abcd3a (118818535): ATP-binding cassette, subfamily D (ALD), member 3 [K05677; EC 7.6.2.4]
* abcd4 (118822952): ATP-binding cassette, subfamily D (ALD), member 4 [K05678; EC 7.6.2.8]
* abcg1 (118802466): ATP-binding cassette, subfamily G (WHITE), member 1 [K05679]
* abcg4a (118814722): ATP-binding cassette, subfamily G (WHITE), member 4 [K05680]
* abcg4b (118827360): ATP-binding cassette, subfamily G (WHITE), member 4 [K05680]
* abcg2b (118798332): ATP-binding cassette, subfamily G (WHITE), member 2 [K05681]
* abcg2d (118809989): ATP-binding cassette, subfamily G (WHITE), member 2 [K05681]
* abcg2c (118810168): ATP-binding cassette, subfamily G (WHITE), member 2 [K05681]
* abcg2a (118822822): ATP-binding cassette, subfamily G (WHITE), member 2 [K05681]
* abcg5 (118810234): ATP-binding cassette, subfamily G (WHITE), member 5 (sterolin 1) [K05683]
* abcg8 (118810235): ATP-binding cassette, subfamily G (WHITE), member 8 (sterolin 2) [K05684]
